Organism: Homo sapiens
Evidence: text mining, prediction, high-throughput screens or automatic expansion of pathway diagrams; not curated as such by hand

Text-mined or predicted regulation:
Transcription factors without a cited paper, each regulates transcription of [this gene product]: CEBPA, CTCF, EGR1, ETS1, HNF4A, PRDM14, STAT1, TFAP2C [PAZAR, DoRothEA confidence D]; E2F1 [RegNetwork, TRED, DoRothEA confidence D]; LEF1, SMAD4 [ReMap, DoRothEA confidence D]; NFKB1 [ENCODE-distal]; SPI1 [ARACNe-GTEx, PAZAR, DoRothEA confidence D]

Intercellular roles and location: extracellular, intracellular, ligand, secreted

Target: ADA2
Identifier: Q9NZK5
Protein name: Adenosine deaminase 2